Organism: Sinocyclocheilus anshuiensis. Proteins placed by automatic annotation (unreviewed entries).

Sub-pathway: S-adenosyl-L-methionine from L-methionine
Step 1 of 1: methionine adenosyltransferase (EC 2.5.1.6). Genes: LOC107702964 (A0A671KTC1), mat2ab (A0A671QZT2), mat2al (A0A671RI94), LOC107688110 (A0A671RR49), LOC107686452 (A0A671T7V7), mat1a (A0A671TCN0)
  L-methionine + ATP + H2O = S-adenosyl-L-methionine + phosphate + diphosphate [RHEA:21080]

Not placed at a step:
Other members. Genes: LOC107673835 (A0A671NG05), LOC107690184 (A0A671NKT6), LOC107667431 (A0A671NM99)

Pathway: S-adenosyl-L-methionine biosynthesis (amino-acid biosynthesis) in Sinocyclocheilus anshuiensis.
